# Efferocytosis - Harmonia axyridis (harlequin ladybird)
KEGG pathway haxr04148
Organism: Harmonia axyridis (harlequin ladybird) (Eukaryotes > Animals > Insects > Coleoptera)
The steps and any description are KEGG's general ones. This genome's genes are matched to them by orthology.
Only part of this genome's gene assignments is listed here.
Class: Cellular Processes > Transport and catabolism

Interactions and regulation (reference wiring, genes placed by orthology)
  123672942 [CASP3] activates 123671593 [XKR4_6_7].
  123672942 [CASP3] inhibits ATP8A.
  123671593 [XKR4_6_7] changes state to Phosphatidylserine.
  ATP8A binds CDC50.
  ATP8A changes state to Phosphatidylserine.
  123675721 [ANO4] changes state to Phosphatidylserine.
  123680034 [CALR] binds LRP1.
  LRP1 binds ced-6.
  ced-6 activates 123673985 [RAC1]/123676094 [RAC1].
  drpr binds ced-6.
  hop phosphorylates rl.
  Dsor1/123670905 [MAP2K1] phosphorylates rl.
  rl indirectly induces expression of SERCA.
  SERCA indirectly inhibits 123674253 [CAMK2].
  123674253 [CAMK2] phosphorylates 123686176 [P38].
  123686176 [P38] phosphorylates MAPk-Ak2.
  Crk activates 123681116 [DOCK1] by binding.
  123681116 [DOCK1] activates 123673985 [RAC1]/123676094 [RAC1].
  Rab5 binds Vps8 group (Vps8, Vps11, Vps16A, dor, car).
  Mkp3 inhibits rl.
  Vps11 group (Vps11, Vps16A, dor, car, Vps39, lt) binds Rab7.

Genes
  123676802: lysosomal acid lipase/cholesteryl ester hydrolase-like [K01052; EC 3.1.1.13]
  123684377: lipase 3-like [K01052; EC 3.1.1.13]
  123675280: ornithine decarboxylase [K01581; EC 4.1.1.17]
  123672942: caspase 3 [K02187; EC 3.4.22.56]
  123670905: dual specificity mitogen-activated protein kinase kinase dSOR1-like [K04368; EC 2.7.12.2]
  Dsor1 (123686287): dual specificity mitogen-activated protein kinase kinase dSOR1 isoform X1 [K04368; EC 2.7.12.2]
  rl (123679756): mitogen-activated protein kinase 1 [K04371; EC 2.7.11.24]
  123673985: ras-related protein Rac1 [K04392]
  123676094: ras-like GTP-binding protein RhoL [K04392]
  Crk (123686090): C-crk adapter molecule crk [K04438]
  123686176: mitogen-activated protein kinase p38b-like [K04441; EC 2.7.11.24]
  MAPk-Ak2 (123685641): MAP kinase-activated protein kinase 2 [K04443; EC 2.7.11.1]
  hop (123671121): tyrosine-protein kinase hopscotch isoform X1 [K04447; EC 2.7.10.2]
  Mkp3 (123679956): dual specificity protein phosphatase [K04459; EC 3.1.3.16, 3.1.3.48]
  123674253: calcium\/calmodulin-dependent protein kinase type II alpha chain isoform X1 [K04515; EC 2.7.11.17]
  LRP1 (123675104): low-density lipoprotein receptor-related protein 1 (alpha-2-macroglobulin receptor) [K04550]
  123673994: sphingosine kinase [K04718; EC 2.7.1.91]
  123673246: focal adhesion kinase 1-like isoform X1 [K05725; EC 2.7.10.2]
  SERCA (123680721): P-type Ca2+ transporter type 2A [K05853; EC 7.2.2.10]
  CrebB (123680365): cyclic AMP-responsive element-binding protein 1 [K05870]
  Tace (123676786): ADAM 17-like protease [K06059; EC 3.4.24.86]
  123677449: lysophospholipase III [K06129; EC 3.1.1.5]
  123679130: solute carrier family 2, facilitated glucose transporter member 1-like isoform X1 [K07299]
  Rab14 (123677656): Ras-related protein Rab-14 [K07881]
  Rab5 (123679067): Ras-related protein Rab-5B [K07888]
  Rab7 (123675810): Ras-related protein Rab-7A [K07897; EC 3.6.5.2]
  123680034: calreticulin [K08057]
  sima (123675412): hypoxia-inducible factor 1 alpha [K08268]
  whd (123672740): carnitine O-palmitoyltransferase 1, liver isoform [K08765; EC 2.3.1.21]
  123686493: aryl hydrocarbon receptor nuclear translocator homolog isoform X1 [K09097]
  123681116: dedicator of cytokinesis protein 1 [K13708]
  ATP8A (123684671): phospholipid-transporting ATPase [K14802; EC 7.6.2.1]
  iPLA2-VIA (123674055): calcium-independent phospholipase A2 [K16343; EC 3.1.1.4]
  123675721: anoctamin-4 [K19499]
  Vps8 (123672070): vacuolar protein sorting-associated protein 8 [K20178]
  Vps11 (123683405): vacuolar protein sorting-associated protein 11 [K20179]
  Vps16A (123670750): vacuolar protein sorting-associated protein 16 [K20180]
  dor (123671921): vacuolar protein sorting-associated protein 18 [K20181]
  car (123674987): vacuolar protein sorting-associated protein 33A [K20182]
  Vps39 (123678829): Vam6/Vps39-like protein vacuolar protein sorting-associated protein 39 [K20183]
  lt (123676959): vacuolar protein sorting-associated protein 41 [K20184]
  ced-6 (123670814): PTB domain-containing engulfment adapter protein 1 [K23285]
  drpr (123676893): multiple epidermal growth factor-like domains protein 10/11 [K24068]
  123671593: XK-related protein 4/6/7 [K26811]
  CDC50 (123680098): cell cycle control protein 50 [K26935]
